A KEGG organism pathway
Organism: Aspergillus luchuensis (Eukaryotes > Fungi > Ascomycetes > Eurotiomycetes)
The steps and any description are KEGG's general ones. This genome's genes are matched to them by orthology.

Interactions and regulation (reference wiring, genes placed by orthology)
- Key: -> activation, -| inhibition, => induced expression, =| repressed expression, --- binding, -+- dissociation, ..> indirect effect, -/- lost interaction, ... state change.
- NFS1 -> AKAW2_50956A [TST]/AKAW2_81110S [TST]
- AKAW2_50956A [TST]/AKAW2_81110S [TST] -> UBA4
- NCS6 -> NCS2
- NFS1 -> UBA4
- URM1 -> UBA4; ASPF3/AKAW2_61195S [AHP1]
- MOCS2 --- UBA4; AKAW2_81079S [MOCS2A]

Genes
- NFS1 (AKAW2_40494S): cysteine desulfurase [K04487; EC 2.8.1.7]
- AKAW2_50956A: uncharacterized protein [K01011; EC 2.8.1.1, 2.8.1.2]
- AKAW2_81110S: uncharacterized protein [K01011; EC 2.8.1.1, 2.8.1.2]
- URM1 (AKAW2_60665S): ubiquitin-like modifier 1 [K12161]
- UBA4 (AKAW2_41093S): urmylation protein [K11996; EC 2.7.7.80, 2.8.1.11]
- NCS6 (AKAW2_20504S): nucleotidyltransferase [K14168; EC 2.7.7.-]
- NCS2 (AKAW2_41289A): cytoplasmic tRNA 2-thiolation protein 2 [K14169]
- AKAW2_61195S: uncharacterized protein [K14171; EC 1.11.1.24]
- ASPF3 (AKAW2_70066S): peroxiredoxin Asp F3 [K14171; EC 1.11.1.24]
- AKAW2_81079S: uncharacterized protein [K21232]
- MOCS2 (AKAW2_11113S): molybdopterin synthase catalytic subunit [K03635; EC 2.8.1.12]
- AKAW2_40252S: uncharacterized protein [K03639; EC 4.1.99.22]

The pathway described above: Sulfur relay system - Aspergillus luchuensis
KEGG pathway aluc04122
Class: Genetic Information Processing > Folding, sorting and degradation
